Organism: Cucumis sativus L.
Source: MapMan bin assignment (PLAZA 5.0)

Genes assigned to this bin (1):
- CsaV3_5G004150

MapMan bin: Carbohydrate metabolism > fermentation > lactic acid fermentation > L-lactate dehydrogenase
Identifier: 3.11.2.1
Parent bin: Carbohydrate metabolism > fermentation > lactic acid fermentation
